# Cell cycle organisation > mitosis and meiosis > meiotic recombination > meiotic double strand break processing > MRE11-RAD50-NBS1 (MRN) complex

Organism: Daucus carota
Source: MapMan bin assignment (PLAZA 5.0)

Cell cycle organisation > mitosis and meiosis > meiotic recombination > meiotic double strand break processing > MRE11-RAD50-NBS1 (MRN) complex > component MRE11 (1):
- DCAR_018424

Cell cycle organisation > mitosis and meiosis > meiotic recombination > meiotic double strand break processing > MRE11-RAD50-NBS1 (MRN) complex > component RAD50 (1):
- DCAR_005488

Cell cycle organisation > mitosis and meiosis > meiotic recombination > meiotic double strand break processing > MRE11-RAD50-NBS1 (MRN) complex > component NBS1 (1):
- DCAR_014134

Identifier: 13.3.5.3.1
Parent bin: Cell cycle organisation > mitosis and meiosis > meiotic recombination > meiotic double strand break processing
Child terms with annotated genes: Cell cycle organisation > mitosis and meiosis > meiotic recombination > meiotic double strand break processing > MRE11-RAD50-NBS1 (MRN) complex > component MRE11 (1); Cell cycle organisation > mitosis and meiosis > meiotic recombination > meiotic double strand break processing > MRE11-RAD50-NBS1 (MRN) complex > component RAD50 (1); Cell cycle organisation > mitosis and meiosis > meiotic recombination > meiotic double strand break processing > MRE11-RAD50-NBS1 (MRN) complex > component NBS1 (1)
